A KEGG organism pathway
Organism: Eulemur rufifrons (Bennett's brown lemur) (Eukaryotes > Animals > Mammals > Primates)
Derived from the reference map by orthology, which does not show that the pathway is active here.
Only part of this genome's gene assignments is listed here.

[Reaction sequence 1 (genes listed for only part of it)]
1. 5-Phospho-alpha-D-ribose 1-diphosphate + L-Glutamine => 5-Phosphoribosylamine. 5-Phosphoribosylamine + Diphosphate + L-Glutamate <=> L-Glutamine + 5-Phospho-alpha-D-ribose 1-diphosphate + H2O (R01072, EC 2.4.2.14). Catalysed by amidophosphoribosyltransferase: PPAT (138374115).
2. 5-Phosphoribosylamine => 5'-Phosphoribosylglycinamide. ATP + 5-Phosphoribosylamine + Glycine <=> ADP + Orthophosphate + 5'-Phosphoribosylglycinamide (R04144, EC 6.3.4.13). Catalysed by phosphoribosylamine--glycine ligase / phosphoribosylglycinamide formyltransferase / phosphoribosylformylglycinamidine cyclo-ligase: GART (138386107).
3. 5'-Phosphoribosylglycinamide => 5'-Phosphoribosyl-N-formylglycinamide. 10-Formyltetrahydrofolate + 5'-Phosphoribosylglycinamide <=> Tetrahydrofolate + 5'-Phosphoribosyl-N-formylglycinamide (R04325, EC 2.1.2.2). Catalysed by phosphoribosylamine--glycine ligase / phosphoribosylglycinamide formyltransferase / phosphoribosylformylglycinamidine cyclo-ligase: GART.
4. 5'-Phosphoribosyl-N-formylglycinamide => 2-(Formamido)-N1-(5'-phosphoribosyl)acetamidine. ATP + 5'-Phosphoribosyl-N-formylglycinamide + L-Glutamine + H2O <=> ADP + Orthophosphate + 2-(Formamido)-N1-(5'-phosphoribosyl)acetamidine + L-Glutamate (R04463, EC 6.3.5.3). Catalysed by phosphoribosylformylglycinamidine synthase: PFAS (138391909).
5. 2-(Formamido)-N1-(5'-phosphoribosyl)acetamidine => Aminoimidazole ribotide. ATP + 2-(Formamido)-N1-(5'-phosphoribosyl)acetamidine <=> ADP + Orthophosphate + Aminoimidazole ribotide (R04208, EC 6.3.3.1). Catalysed by phosphoribosylamine--glycine ligase / phosphoribosylglycinamide formyltransferase / phosphoribosylformylglycinamidine cyclo-ligase: GART.
6. Aminoimidazole ribotide => 5-Carboxyamino-1-(5-phospho-D-ribosyl)imidazole. Reaction R07404.
7. 5-Carboxyamino-1-(5-phospho-D-ribosyl)imidazole <=> 1-(5-Phospho-D-ribosyl)-5-amino-4-imidazolecarboxylate. Reaction R07405.
  Alternative to steps 6-7: Aminoimidazole ribotide <=> 1-(5-Phospho-D-ribosyl)-5-amino-4-imidazolecarboxylate. 1-(5-Phospho-D-ribosyl)-5-amino-4-imidazolecarboxylate <=> Aminoimidazole ribotide + CO2 (R04209, EC 4.1.1.21). Catalysed by phosphoribosylaminoimidazole carboxylase / phosphoribosylaminoimidazole-succinocarboxamide synthase: PAICS (138374114).
8. 1-(5-Phospho-D-ribosyl)-5-amino-4-imidazolecarboxylate <=> 1-(5'-Phosphoribosyl)-5-amino-4-(N-succinocarboxamide)-imidazole. ATP + 1-(5-Phospho-D-ribosyl)-5-amino-4-imidazolecarboxylate + L-Aspartate <=> ADP + Orthophosphate + 1-(5'-Phosphoribosyl)-5-amino-4-(N-succinocarboxamide)-imidazole (R04591, EC 6.3.2.6). Catalysed by phosphoribosylaminoimidazole carboxylase / phosphoribosylaminoimidazole-succinocarboxamide synthase: PAICS.
9. 1-(5'-Phosphoribosyl)-5-amino-4-(N-succinocarboxamide)-imidazole <=> 1-(5'-Phosphoribosyl)-5-amino-4-imidazolecarboxamide. 1-(5'-Phosphoribosyl)-5-amino-4-(N-succinocarboxamide)-imidazole <=> Fumarate + 1-(5'-Phosphoribosyl)-5-amino-4-imidazolecarboxamide (R04559, EC 4.3.2.2). Catalysed by adenylosuccinate lyase: ADSL (138396577).
10. 1-(5'-Phosphoribosyl)-5-amino-4-imidazolecarboxamide => 1-(5'-Phosphoribosyl)-5-formamido-4-imidazolecarboxamide. 10-Formyltetrahydrofolate + 1-(5'-Phosphoribosyl)-5-amino-4-imidazolecarboxamide <=> Tetrahydrofolate + 1-(5'-Phosphoribosyl)-5-formamido-4-imidazolecarboxamide (R04560, EC 2.1.2.3). Catalysed by phosphoribosylaminoimidazolecarboxamide formyltransferase / IMP cyclohydrolase: ATIC (138382817).
11. 1-(5'-Phosphoribosyl)-5-formamido-4-imidazolecarboxamide <=> IMP. IMP + H2O <=> 1-(5'-Phosphoribosyl)-5-formamido-4-imidazolecarboxamide (R01127, EC 3.5.4.10). Catalysed by phosphoribosylaminoimidazolecarboxamide formyltransferase / IMP cyclohydrolase: ATIC.

[Reaction sequence 2]
1. IMP => N6-(1,2-Dicarboxyethyl)-AMP. GTP + IMP + L-Aspartate <=> GDP + Orthophosphate + N6-(1,2-Dicarboxyethyl)-AMP (R01135, EC 6.3.4.4). Catalysed by adenylosuccinate synthase: ADSS2 (138393457), ADSS1 (138396920).
2. N6-(1,2-Dicarboxyethyl)-AMP => AMP. N6-(1,2-Dicarboxyethyl)-AMP <=> Fumarate + AMP (R01083, EC 4.3.2.2). Catalysed by adenylosuccinate lyase: ADSL.
3. AMP <=> ADP. ATP + AMP <=> 2 ADP (R00127, EC 2.7.4.3). Catalysed by adenylate kinase: AK6 (138398126). Alternatively: Nucleoside triphosphate + AMP <=> NDP + ADP (R00333, EC 2.7.4.10). Catalysed by nucleoside-triphosphate--adenylate kinase: AK3 (138388372).
4. ADP <=> ATP. ATP + NDP <=> ADP + Nucleoside triphosphate (R00331, EC 2.7.4.6). Catalysed by nucleoside-diphosphate kinase: NME6 (138386871), NME7 (138390713), 138392067, NME1 (138392068), 138393756, NME3 (138394390), NME4 (138394427).

[Reaction sequence 3]
1. ADP => dADP. dADP + Thioredoxin disulfide + H2O <=> Thioredoxin + ADP (R02017, EC 1.17.4.1). Catalysed by ribonucleoside-diphosphate reductase subunit M1: RRM1 (138384042); ribonucleoside-diphosphate reductase subunit M2: RRM2B (138381300), RRM2 (138399760).
2. dADP <=> dATP. ATP + dADP <=> ADP + dATP (R01137, EC 2.7.4.6). Catalysed by nucleoside-diphosphate kinase: NME6, NME7, 138392067, NME1, 138393756, NME3, NME4.
3. New starting compound: GDP => dGDP. dGDP + Thioredoxin disulfide + H2O <=> GDP + Thioredoxin (R02019, EC 1.17.4.1). Catalysed by ribonucleoside-diphosphate reductase subunit M1: RRM1; ribonucleoside-diphosphate reductase subunit M2: RRM2B, RRM2.
4. dGDP <=> dGTP. ATP + dGDP <=> ADP + dGTP (R01857, EC 2.7.4.6). Catalysed by nucleoside-diphosphate kinase: NME6, NME7, 138392067, NME1, 138393756, NME3, NME4.
5. New starting compound: CDP => dCDP. dCDP + Thioredoxin disulfide + H2O <=> Thioredoxin + CDP (R02024, EC 1.17.4.1). Catalysed by ribonucleoside-diphosphate reductase subunit M1: RRM1; ribonucleoside-diphosphate reductase subunit M2: RRM2B, RRM2.
6. dCDP => dCTP. ATP + dCDP <=> ADP + dCTP (R02326, EC 2.7.4.6). Catalysed by nucleoside-diphosphate kinase: NME6, NME7, 138392067, NME1, 138393756, NME3, NME4.
7. New starting compound: UDP => dUDP. dUDP + Thioredoxin disulfide + H2O <=> Thioredoxin + UDP (R02018, EC 1.17.4.1). Catalysed by ribonucleoside-diphosphate reductase subunit M1: RRM1; ribonucleoside-diphosphate reductase subunit M2: RRM2B, RRM2.
8. dUDP => dUTP. ATP + dUDP <=> ADP + dUTP (R02331, EC 2.7.4.6). Catalysed by nucleoside-diphosphate kinase: NME6, NME7, 138392067, NME1, 138393756, NME3, NME4.

[Reaction sequence 4 (genes listed for only part of it)]
1. AMP => IMP. AMP + H2O <=> IMP + Ammonia (R00181, EC 3.5.4.6). Catalysed by AMP deaminase: AMPD3 (138384233), AMPD1 (138390108), AMPD2 (138390903).
2. IMP => Inosine. IMP + H2O <=> Inosine + Orthophosphate (R01126, EC 3.1.3.5). Catalysed by 5'-nucleotidase: NT5C2 (138376107), NT5C1A (138389403), NT5C (138391747), NT5M (138392444), NT5DC4 (138399452), NT5C1B (138399650); 5'-nucleotidase: NT5E (138395925).
3. From the substrate of step 1: AMP => Adenosine. AMP + H2O <=> Adenosine + Orthophosphate (R00183, EC 3.1.3.5). Catalysed by 5'-nucleotidase: NT5C2, NT5C1A, NT5C, NT5M, NT5DC4, NT5C1B; 5'-nucleotidase: NT5E.
4. Adenosine => Inosine. Adenosine + H2O <=> Inosine + Ammonia (R01560, EC 3.5.4.4). Catalysed by adenosine deaminase: ADA (138400799).
5. Inosine <=> Hypoxanthine. Reaction R01863.
6. Hypoxanthine => Xanthine. Hypoxanthine + NAD+ + H2O <=> Xanthine + NADH + H+ (R01768, EC 1.17.1.4). Catalysed by xanthine dehydrogenase/oxidase: XDH (138400027). Alternatively: Hypoxanthine + Oxygen + H2O <=> Xanthine + Hydrogen peroxide (R01769, EC 1.17.3.2). Catalysed by xanthine dehydrogenase/oxidase: XDH.
7. Xanthine => Urate. Xanthine + NAD+ + H2O <=> Urate + NADH + H+ (R02103, EC 1.17.1.4). Catalysed by xanthine dehydrogenase/oxidase: XDH. Alternatively: Xanthine + H2O + Oxygen <=> Urate + Hydrogen peroxide (R02107, EC 1.17.3.2). Catalysed by xanthine dehydrogenase/oxidase: XDH.

[Reaction sequence 5 (genes listed for only part of it)]
1. Xanthine => Urate. Reaction R02103 (XDH), as in step 7 of reaction sequence 4. Alternatively: Reaction R02107 (XDH), as in step 7 of reaction sequence 4.
2. Urate => 5-Hydroxyisourate. Urate + Oxygen + H2O <=> 5-Hydroxyisourate + Hydrogen peroxide (R02106, EC 1.7.3.3). Catalysed by urate oxidase: 138390698.
3. 5-Hydroxyisourate => 5-Hydroxy-2-oxo-4-ureido-2,5-dihydro-1H-imidazole-5-carboxylate. 5-Hydroxyisourate + H2O <=> 5-Hydroxy-2-oxo-4-ureido-2,5-dihydro-1H-imidazole-5-carboxylate (R06601, EC 3.5.2.17). Catalysed by 5-hydroxyisourate hydrolase: 138379640.
4. 5-Hydroxy-2-oxo-4-ureido-2,5-dihydro-1H-imidazole-5-carboxylate => (S)-Allantoin. 5-Hydroxy-2-oxo-4-ureido-2,5-dihydro-1H-imidazole-5-carboxylate <=> (S)-Allantoin + CO2 (R06604, EC 4.1.1.97). Catalysed by 2-oxo-4-hydroxy-4-carboxy-5-ureidoimidazoline decarboxylase: URAD (138382994).
5. (S)-Allantoin <=> Allantoate. Reaction R02425.
6. Allantoate <=> Urea. Allantoate + H2O <=> (S)-Ureidoglycolate + Urea (R02422, EC 3.5.3.4). Catalysed by allantoicase: ALLC (138400038).

[Reaction sequence 6 (genes listed for only part of it)]
1. GMP => Guanosine. GMP + H2O <=> Guanosine + Orthophosphate (R01227, EC 3.1.3.5). Catalysed by 5'-nucleotidase: NT5C2, NT5C1A, NT5C, NT5M, NT5DC4, NT5C1B; 5'-nucleotidase: NT5E.
2. Guanosine <=> Guanine. Reaction R02147.
3. Guanine => Xanthine. Guanine + H2O <=> Xanthine + Ammonia (R01676, EC 3.5.4.3). Catalysed by guanine deaminase: GDA (138387209).
4. Xanthine => Urate. Reaction R02103 (XDH), as in step 7 of reaction sequence 4. Alternatively: Reaction R02107 (XDH), as in step 7 of reaction sequence 4.

[Reaction sequence 7 (genes listed for only part of it)]
1. IMP => Xanthosine 5'-phosphate. Reaction R01130.
2. Xanthosine 5'-phosphate => GMP. ATP + Xanthosine 5'-phosphate + Ammonia <=> AMP + Diphosphate + GMP (R01230, EC 6.3.5.2). Catalysed by GMP synthase (glutamine-hydrolysing): GMPS (138388010). Alternatively: ATP + Xanthosine 5'-phosphate + L-Glutamine + H2O <=> AMP + Diphosphate + GMP + L-Glutamate (R01231, EC 6.3.5.2). Catalysed by GMP synthase (glutamine-hydrolysing): GMPS.
3. GMP <=> GDP. Reaction R00332.
4. GDP <=> GTP. ATP + GDP <=> ADP + GTP (R00330, EC 2.7.4.6). Catalysed by nucleoside-diphosphate kinase: NME6, NME7, 138392067, NME1, 138393756, NME3, NME4.

[Further reactions]
  D-Ribose 5-phosphate => 5-Phospho-alpha-D-ribose 1-diphosphate. ATP + D-Ribose 5-phosphate <=> AMP + 5-Phospho-alpha-D-ribose 1-diphosphate (R01049, EC 2.7.6.1). Catalysed by ribose-phosphate pyrophosphokinase: PRPS1L1 (138377410), PRPS1 (138377855), PRPS2 (138377976).
  1-(5'-Phosphoribosyl)-5-amino-4-imidazolecarboxamide <=> 5-Amino-4-imidazolecarboxyamide. 1-(5'-Phosphoribosyl)-5-amino-4-imidazolecarboxamide + Diphosphate <=> 5-Amino-4-imidazolecarboxyamide + 5-Phospho-alpha-D-ribose 1-diphosphate (R04378, EC 2.4.2.7). Catalysed by adenine phosphoribosyltransferase: APRT (138373776).
  Hypoxanthine => IMP. IMP + Diphosphate <=> Hypoxanthine + 5-Phospho-alpha-D-ribose 1-diphosphate (R01132, EC 2.4.2.8). Catalysed by hypoxanthine phosphoribosyltransferase: HPRT1 (138377982).
  Deoxyadenosine => dAMP. ATP + Deoxyadenosine <=> ADP + dAMP (R02089, EC 2.7.1.76). Catalysed by deoxycitidine/deoxyadenosine/deoxyguanosine kinase: DCK (138374743).
  dAMP <=> dADP. ATP + dAMP <=> ADP + dADP (R01547, EC 2.7.4.3). Catalysed by adenylate kinase: AK6.
  dAMP <=> Deoxyadenosine. dAMP + H2O <=> Deoxyadenosine + Orthophosphate (R02088, EC 3.1.3.5, 3.1.3.89). Catalysed by 5'-nucleotidase: NT5C2, NT5C1A, NT5C, NT5M, NT5DC4, NT5C1B; 5'-deoxynucleotidase: HDDC2 (138395432); 5'-nucleotidase: NT5E.
  Deoxyadenosine => Deoxyinosine. Deoxyadenosine + H2O <=> Deoxyinosine + Ammonia (R02556, EC 3.5.4.4). Catalysed by adenosine deaminase: ADA.
  Adenine => 8-Hydroxyadenine. Adenine + NAD+ + H2O <=> 8-Hydroxyadenine + NADH + H+ (R12987, EC 1.17.1.4). Catalysed by xanthine dehydrogenase/oxidase: XDH.
  8-Hydroxyadenine => 2,8-Dihydroxyadenine. 8-Hydroxyadenine + NAD+ + H2O <=> 2,8-Dihydroxyadenine + NADH + H+ (R12988, EC 1.17.1.4). Catalysed by xanthine dehydrogenase/oxidase: XDH.
  8-Hydroxyadenine => 2,8-Dihydroxyadenine. 8-Hydroxyadenine + H2O + Oxygen <=> 2,8-Dihydroxyadenine + Hydrogen peroxide (R12990, EC 1.17.3.2). Catalysed by xanthine dehydrogenase/oxidase: XDH.
  Adenine => 8-Hydroxyadenine. Adenine + H2O + Oxygen <=> 8-Hydroxyadenine + Hydrogen peroxide (R12989, EC 1.17.3.2). Catalysed by xanthine dehydrogenase/oxidase: XDH.
  AMP <=> Adenine. AMP + Diphosphate <=> Adenine + 5-Phospho-alpha-D-ribose 1-diphosphate (R00190, EC 2.4.2.7). Catalysed by adenine phosphoribosyltransferase: APRT.
  Adenosine <=> AMP. ATP + Adenosine <=> ADP + AMP (R00185, EC 2.7.1.20). Catalysed by adenosine kinase: ADK (138376642).
  Xanthine => Xanthosine 5'-phosphate. Xanthosine 5'-phosphate + Diphosphate <=> Xanthine + 5-Phospho-alpha-D-ribose 1-diphosphate (R02142, EC 2.4.2.8). Catalysed by hypoxanthine phosphoribosyltransferase: HPRT1.
  Xanthosine 5'-phosphate => Xanthosine. Xanthosine 5'-phosphate + H2O <=> Xanthosine + Orthophosphate (R02719, EC 3.1.3.5). Catalysed by 5'-nucleotidase: NT5C2, NT5C1A, NT5C, NT5M, NT5DC4, NT5C1B; 5'-nucleotidase: NT5E.
  ADP => AMP. ADP + H2O <=> AMP + Orthophosphate (R00122, EC 3.6.1.5). Catalysed by apyrase: ENTPD1 (138376298), ENTPD3 (138386796), ENTPD8 (138388594).
  P1,P4-Bis(5'-adenosyl)tetraphosphate => ATP. P1,P4-Bis(5'-adenosyl)tetraphosphate + H2O <=> ATP + AMP (R00184, EC 3.6.1.17). Catalysed by bis(5'-nucleosidyl)-tetraphosphatase: NUDT2 (138387365).
  ATP => ADP. ATP + H2O <=> ADP + Orthophosphate (R00086, EC 3.6.1.15, 3.6.1.5). Catalysed by apyrase: ENTPD1, ENTPD3, ENTPD8; nucleoside-triphosphatase: NTPCR (138393402).
  ATP => AMP. ATP + H2O <=> AMP + Diphosphate (R00087, EC 3.6.1.9). Catalysed by ectonucleotide pyrophosphatase/phosphodiesterase family member 1/3: ENPP3 (138396030), ENPP1 (138396035).
  ATP => 3',5'-Cyclic AMP. ATP <=> 3',5'-Cyclic AMP + Diphosphate (R00089, EC 4.6.1.1). Catalysed by adenylate cyclase 1: ADCY1 (138377443); adenylate cyclase 2: ADCY2 (138397966); adenylate cyclase 3: ADCY3 (138400210); adenylate cyclase 4: ADCY4 (138394354); adenylate cyclase 5: ADCY5 (138387925); adenylate cyclase 6: ADCY6 (138397209); adenylate cyclase 7: ADCY7 (138373719); adenylate cyclase 8: ADCY8 (138381628); adenylate cyclase 9: ADCY9 (138394715).
  3',5'-Cyclic AMP => AMP. 3',5'-Cyclic AMP + H2O <=> AMP (R00191, EC 3.1.4.17, 3.1.4.53). Catalysed by cAMP-specific phosphodiesterase 4: PDE4B (138390681), PDE4D (138398329), PDE4C (138399337), PDE4A (138400577); dual 3',5'-cyclic-AMP and -GMP phosphodiesterase 11: PDE11A (138384740); calcium/calmodulin-dependent 3',5'-cyclic nucleotide phosphodiesterase: PDE1C (138376893), PDE1A (138384502), PDE1B (138396414); cGMP-dependent 3',5'-cyclic phosphodiesterase: PDE2A (138385177); high affinity cAMP-specific 3',5'-cyclic phosphodiesterase 7: PDE7A (138381851), PDE7B (138395553); high affinity cAMP-specific and IBMX-insensitive 3',5'-cyclic phosphodiesterase 8: 138381920, PDE8B (138398336); cAMP and cAMP-inhibited cGMP 3',5'-cyclic phosphodiesterase 10: PDE10A (138396011); cGMP-inhibited 3',5'-cyclic phosphodiesterase A: PDE3A (138397057).
  GMP => IMP. IMP + Ammonia + NADP+ <=> GMP + NADPH + H+ (R01134, EC 1.7.1.7). Catalysed by GMP reductase: GMPR2 (138394267), GMPR (138398685).
  Guanine => GMP. GMP + Diphosphate <=> Guanine + 5-Phospho-alpha-D-ribose 1-diphosphate (R01229, EC 2.4.2.8). Catalysed by hypoxanthine phosphoribosyltransferase: HPRT1.
  GDP => GMP. GDP + H2O <=> GMP + Orthophosphate (R00328, EC 3.6.1.5, 3.6.1.6). Catalysed by apyrase: ENTPD1, ENTPD3, ENTPD8; ectonucleoside triphosphate diphosphohydrolase 5/6: ENTPD5 (138395817), ENTPD6 (138400773); soluble calcium-activated nucleotidase 1: CANT1 (138391786); ectonucleoside triphosphate diphosphohydrolase 4: ENTPD4 (138393602).
  dGTP => dGMP. dGTP + H2O <=> dGMP + Diphosphate (R01855, EC 3.6.1.-). Catalysed by XTP/dITP diphosphohydrolase: ITPA (138400606).
  dGMP <=> Deoxyguanosine. dGMP + H2O <=> Deoxyguanosine + Orthophosphate (R01968, EC 3.1.3.5, 3.1.3.89). Catalysed by 5'-nucleotidase: NT5C2, NT5C1A, NT5C, NT5M, NT5DC4, NT5C1B; 5'-deoxynucleotidase: HDDC2; 5'-nucleotidase: NT5E.
  Deoxyguanosine <=> dGMP. ATP + Deoxyguanosine <=> ADP + dGMP (R01967, EC 2.7.1.113). Catalysed by deoxycitidine/deoxyadenosine/deoxyguanosine kinase: DCK; deoxyguanosine kinase: DGUOK (138399660).
  N6-Succino-2-amino-2'-deoxyadenylate => dZMP. N6-Succino-2-amino-2'-deoxyadenylate <=> dZMP + Fumarate (R12851, EC 4.3.2.2). Catalysed by adenylosuccinate lyase: ADSL.
  dZDP => dZTP. dZDP + ATP <=> dZTP + ADP (R12853, EC 2.7.4.6). Catalysed by nucleoside-diphosphate kinase: NME6, NME7, 138392067, NME1, 138393756, NME3, NME4.
  GTP => GDP. GTP + H2O <=> GDP + Orthophosphate (R00335, EC 3.6.1.5). Catalysed by apyrase: ENTPD1, ENTPD3, ENTPD8.
  GTP => GMP. GTP + H2O <=> GMP + Diphosphate (R00426, EC 3.6.1.9). Catalysed by ectonucleotide pyrophosphatase/phosphodiesterase family member 1/3: ENPP3, ENPP1.
  Guanosine 3'-diphosphate 5'-triphosphate <=> Guanosine 3',5'-bis(diphosphate). Guanosine 3'-diphosphate 5'-triphosphate + H2O <=> Guanosine 3',5'-bis(diphosphate) + Orthophosphate (R03409, EC 3.6.1.11). Catalysed by exopolyphosphatase: PRUNE1 (138390834).
  GTP => 3',5'-Cyclic GMP. GTP <=> 3',5'-Cyclic GMP + Diphosphate (R00434, EC 4.6.1.1, 4.6.1.2). Catalysed by adenylate cyclase 1: ADCY1; adenylate cyclase 2: ADCY2; adenylate cyclase 3: ADCY3; adenylate cyclase 4: ADCY4; adenylate cyclase 5: ADCY5; adenylate cyclase 6: ADCY6; adenylate cyclase 7: ADCY7; adenylate cyclase 8: ADCY8; adenylate cyclase 9: ADCY9; guanylate cyclase soluble subunit alpha: GUCY1A2 (138383861), GUCY1A1 (138398668); guanylate cyclase soluble subunit beta: 138382464, GUCY1B1 (138398671); heat-stable enterotoxin receptor: GUCY2C (138397241); guanylate cyclase 2D/E: 138384821, GUCY2D (138392515); atrial natriuretic peptide receptor 1: NPR1 (138390819); atrial natriuretic peptide receptor 2: NPR2 (138388415); guanylate cyclase 2G: 138376151.
  3',5'-Cyclic GMP => GMP. 3',5'-Cyclic GMP + H2O <=> GMP (R01234, EC 3.1.4.17, 3.1.4.35). Catalysed by rod cGMP-specific 3',5'-cyclic phosphodiesterase subunit alpha: PDE6A (138393218); dual 3',5'-cyclic-AMP and -GMP phosphodiesterase 11: PDE11A; calcium/calmodulin-dependent 3',5'-cyclic nucleotide phosphodiesterase: PDE1C, PDE1A, PDE1B; rod cGMP-specific 3',5'-cyclic phosphodiesterase subunit beta: PDE6B (138400558); cone cGMP-specific 3',5'-cyclic phosphodiesterase subunit alpha': PDE6C (138376237); retinal rod rhodopsin-sensitive cGMP 3',5'-cyclic phosphodiesterase subunit delta: PDE6D (138381701); retinal rod rhodopsin-sensitive cGMP 3',5'-cyclic phosphodiesterase subunit gamma: PDE6G (138391803); retinal cone rhodopsin-sensitive cGMP 3',5'-cyclic phosphodiesterase subunit gamma: PDE6H (138397195); high affinity cGMP-specific 3',5'-cyclic phosphodiesterase 9: PDE9A (138386064); cGMP-specific 3',5'-cyclic phosphodiesterase: PDE5A (138375499); cGMP-dependent 3',5'-cyclic phosphodiesterase: PDE2A; cAMP and cAMP-inhibited cGMP 3',5'-cyclic phosphodiesterase 10: PDE10A; cGMP-inhibited 3',5'-cyclic phosphodiesterase A: PDE3A.
  GTP => P1,P4-Bis(5'-guanosyl) tetraphosphate. P1,P4-Bis(5'-guanosyl) tetraphosphate + H2O <=> GTP + GMP (R01232, EC 3.6.1.17). Catalysed by bis(5'-nucleosidyl)-tetraphosphatase: NUDT2.
  P1,P3-Bis(5'-adenosyl) triphosphate => ADP. P1,P3-Bis(5'-adenosyl) triphosphate + H2O <=> ADP + AMP (R00187, EC 3.6.1.29). Catalysed by bis(5'-adenosyl)-triphosphatase: FHIT (138385850), 138396801; ectonucleotide pyrophosphatase/phosphodiesterase family member 4: ENPP4 (138395066).
  ITP => IDP. ITP + H2O <=> IDP + Orthophosphate (R00719, EC 3.6.1.5). Catalysed by apyrase: ENTPD1, ENTPD3, ENTPD8.
  IDP <=> ITP. ATP + IDP <=> ADP + ITP (R00722, EC 2.7.4.6). Catalysed by nucleoside-diphosphate kinase: NME6, NME7, 138392067, NME1, 138393756, NME3, NME4.
  ITP => IMP. ITP + H2O <=> IMP + Diphosphate (R00720, EC 3.6.1.66). Catalysed by XTP/dITP diphosphohydrolase: ITPA.
  IDP => IMP. IDP + H2O <=> IMP + Orthophosphate (R00961, EC 3.6.1.5, 3.6.1.6, 3.6.1.64). Catalysed by apyrase: ENTPD1, ENTPD3, ENTPD8; ectonucleoside triphosphate diphosphohydrolase 5/6: ENTPD5, ENTPD6; soluble calcium-activated nucleotidase 1: CANT1; ectonucleoside triphosphate diphosphohydrolase 4: ENTPD4; U8 snoRNA-decapping enzyme: 138385796, NUDT16 (138386686).
  ADP-ribose => D-Ribose 5-phosphate. ADP-ribose + H2O <=> AMP + D-Ribose 5-phosphate (R01054, EC 3.6.1.13, 3.6.1.53). Catalysed by manganese-dependent ADP-ribose/CDP-alcohol diphosphatase: ADPRM (138392470); ADP-ribose diphosphatase / 8-oxo-dGDP phosphatase / ADP-D-ribose pyrophosphorylase: NUDT5 (138375378); ADP-ribose diphosphatase: NUDT9 (138393964).
  alpha-D-Ribose 1-phosphate <=> D-Ribose 5-phosphate (R01057, EC 5.4.2.2, 5.4.2.7). Catalysed by phosphoglucomutase: PGM1 (138390676); phosphoglucomutase / phosphopentomutase: PGM2 (138399814).
  P1,P4-Bis(5'-xanthosyl) tetraphosphate => XTP. P1,P4-Bis(5'-xanthosyl) tetraphosphate + H2O <=> XTP + Xanthosine 5'-phosphate (R02805, EC 3.6.1.17). Catalysed by bis(5'-nucleosidyl)-tetraphosphatase: NUDT2.
  XTP => Xanthosine 5'-phosphate. XTP + H2O <=> Xanthosine 5'-phosphate + Diphosphate (R02720, EC 3.6.1.66). Catalysed by XTP/dITP diphosphohydrolase: ITPA.
  dIDP <=> dITP. ATP + dIDP <=> ADP + dITP (R03530, EC 2.7.4.6). Catalysed by nucleoside-diphosphate kinase: NME6, NME7, 138392067, NME1, 138393756, NME3, NME4.
  dITP => 2'-Deoxyinosine 5'-phosphate. dITP + H2O <=> 2'-Deoxyinosine 5'-phosphate + Diphosphate (R03531, EC 3.6.1.66). Catalysed by XTP/dITP diphosphohydrolase: ITPA.
  dIDP => 2'-Deoxyinosine 5'-phosphate. dIDP + H2O <=> 2'-Deoxyinosine 5'-phosphate + Orthophosphate (R10235, EC 3.6.1.64). Catalysed by U8 snoRNA-decapping enzyme: 138385796, NUDT16.

This pathway is Purine metabolism - Eulemur rufifrons (Bennett's brown lemur).
KEGG pathway eruf00230
Class: Metabolism > Nucleotide metabolism

[Modules complete in this genome]
  De novo purine biosynthesis, PRPP + glutamine => IMP (M00048)
  Adenine ribonucleotide biosynthesis, IMP => ADP,ATP (M00049)
  Deoxyribonucleotide biosynthesis, ADP/GDP/CDP/UDP => dATP/dGTP/dCTP/dUTP (M00053)
  PRPP biosynthesis, ribose-5P => PRPP (M00005)
